Pentose phosphate pathway in Helicobacter ailurogastricus
Subsystem of EMBL GEMs Helicobacter ailurogastricus, a genome-scale metabolic model of Helicobacter ailurogastricus. It holds 11 reactions and 8 genes.
The model file names no subsystems; reactions are grouped by the subsystem or pathway that their identifiers have in BiGG, VMH, KEGG or MetaCyc, so a group may be only a fragment of its pathway.

- D-Glucose 6-phosphate + NADP+ <=> 6-phospho-D-glucono-1,5-lactone + H+ + NADPH in the cytosol. Glucose 6-phosphate dehydrogenase (EC 1.1.1.49), encoded by HAL07_RS02970 [WP_053945067_1].
- 6-phospho-D-glucono-1,5-lactone + H2O => 6-Phospho-D-gluconate + H+ in the cytosol. 6-phosphogluconolactonase (EC 3.1.1.31), encoded by pgl [WP_053941858_1].
- 6-Phospho-D-gluconate => 2-Dehydro-3-deoxy-D-gluconate 6-phosphate + H2O in the cytosol. 6-phosphogluconate dehydratase (EC 4.2.1.12), encoded by edd [WP_082355811_1].
- 2-Dehydro-3-deoxy-D-gluconate 6-phosphate => Glyceraldehyde 3-phosphate + Pyruvate in the cytosol. 2-dehydro-3-deoxy-phosphogluconate aldolase (EC 4.1.2.55), encoded by HAL07_RS02960 [WP_053945065_1].
- Glyceraldehyde 3-phosphate + Sedoheptulose 7-phosphate <=> D-Erythrose 4-phosphate + D-Fructose 6-phosphate in the cytosol. Transaldolase (EC 2.2.1.2), encoded by tal [WP_053944942_1].
- D-Erythrose 4-phosphate + D-Xylulose 5-phosphate <=> D-Fructose 6-phosphate + Glyceraldehyde 3-phosphate in the cytosol. Transketolase (EC 2.2.1.1), encoded by tkt [WP_053944968_1].
- Alpha-D-Ribose 5-phosphate + D-Xylulose 5-phosphate <=> Glyceraldehyde 3-phosphate + Sedoheptulose 7-phosphate in the cytosol. Transketolase (EC 2.2.1.1), encoded by tkt [WP_053944968_1].
- D-Glucose 6-phosphate <=> Beta D glucose 6 phosphate in the cytosol. Glucose 6 phosphate isomerase (EC 5.3.1.9), no gene assigned.
- NADP+ + Beta D glucose 6 phosphate => 6-phospho-D-glucono-1,5-lactone + H+ + NADPH in the cytosol. Beta-D-Glucose-6-phosphate NADP+ 1-oxoreductase (EC 1.1.1.49), encoded by HAL07_RS02970 [WP_053945067_1].
- Alpha-D-Ribose 5-phosphate <=> D-Ribulose 5-phosphate in the cytosol. Ribose-5-phosphate isomerase (EC 5.3.1.6), encoded by rpiB [WP_053941697_1].
- D-Ribulose 5-phosphate <=> D-Xylulose 5-phosphate in the cytosol. Ribulose 5-phosphate 3-epimerase (EC 5.1.3.1), encoded by rpe [WP_053941197_1].

Genes: HAL07_RS02960, edd, HAL07_RS02970, pgl, rpe, rpiB, tal, tkt